Glutathione metabolism in Paraburkholderia fungorum
Subsystem of Paraburkholderia_fungorum_MAG_06_testmultiplegenomes (TheMEMOLab/SalmonMicrobialGenomeAtlas_SMGA), a genome-scale metabolic model of Paraburkholderia fungorum. It holds 4 reactions and 6 genes.
The model file names no subsystems; reactions are grouped by the subsystem or pathway that their identifiers have in BiGG, VMH, KEGG or MetaCyc, so a group may be only a fragment of its pathway.

1. glutathione gamma glutamylaminopeptidase (R_rxn00350), EC 2.3.2.2, 3.4.19.13
   H2O + Reduced glutathione ⇌ L-Glutamate + Cys Gly  (cytosol)
   Genes: Paraburkholderia_fungorum_MAG_06__testmultiplegenomes.RAST.CDS.1443 or Paraburkholderia_fungorum_MAG_06__testmultiplegenomes.RAST.CDS.1523

2. L cysteinylglycine dipeptidase (R_rxn00650), EC 3.4.11.1, 3.4.11.2, 3.4.11.23
   H2O + Cys Gly ⇌ Glycine + L-Cysteine  (cytosol)
   Genes: Paraburkholderia_fungorum_MAG_06__testmultiplegenomes.RAST.CDS.1801 or Paraburkholderia_fungorum_MAG_06__testmultiplegenomes.RAST.CDS.2299 or Paraburkholderia_fungorum_MAG_06__testmultiplegenomes.RAST.CDS.1801

3. L glutamate L cysteine gamma ligase ADP forming (R_rxn00646), EC 6.3.2.2
   ATP + L-Glutamate + L-Cysteine → H+ + ADP + Phosphate + Gamma-L-Glutamyl-L-cysteine  (cytosol)
   Genes: Paraburkholderia_fungorum_MAG_06__testmultiplegenomes.RAST.CDS.55

4. gamma L glutamyl L cysteine glycine ligase ADP forming (R_rxn00351), EC 6.3.2.3
   ATP + Glycine + Gamma-L-Glutamyl-L-cysteine → H+ + ADP + Phosphate + Reduced glutathione  (cytosol)
   Genes: Paraburkholderia_fungorum_MAG_06__testmultiplegenomes.RAST.CDS.884

Genes: Paraburkholderia_fungorum_MAG_06__testmultiplegenomes.RAST.CDS.1443, Paraburkholderia_fungorum_MAG_06__testmultiplegenomes.RAST.CDS.1523, Paraburkholderia_fungorum_MAG_06__testmultiplegenomes.RAST.CDS.884, Paraburkholderia_fungorum_MAG_06__testmultiplegenomes.RAST.CDS.55, Paraburkholderia_fungorum_MAG_06__testmultiplegenomes.RAST.CDS.1801, Paraburkholderia_fungorum_MAG_06__testmultiplegenomes.RAST.CDS.2299